Menaquinone biosynthesis in Streptomyces arboris

Class: Quinol/quinone metabolism. Proteins placed by automatic annotation (unreviewed entries).

Sub-pathway: menaquinol from 1,4-dihydroxy-2-naphthoate
Step 2 of 2: demethylmenaquinone methyltransferase (EC 2.1.1.163). Genes: menG (F5983_04875, A0A5N5ERK8)
  a 2-demethylmenaquinol + S-adenosyl-L-methionine = a menaquinol + S-adenosyl-L-homocysteine + H(+) [RHEA:42640]

Not placed at a step:
Member: futalosine hydrolase (EC 3.2.2.26). Genes: mqnB (F5983_30160, A0A5N5EED4)
  futalosine + H2O = dehypoxanthine futalosine + hypoxanthine [RHEA:25904]
Member: aminodeoxyfutalosine synthase (EC 2.5.1.120). Genes: mqnE (F5983_28355, A0A5N5EKN8)
  3-[(1-carboxyvinyl)-oxy]benzoate + S-adenosyl-L-methionine + H2O = 6-amino-6-deoxyfutalosine + hydrogencarbonate + L-methionine + H(+) [RHEA:33075]
Member: cyclic dehypoxanthinyl futalosine synthase (EC 1.21.98.1). Genes: mqnC (F5983_04830, A0A5N5EUL3)
  dehypoxanthine futalosine + S-adenosyl-L-methionine = cyclic dehypoxanthinylfutalosinate + 5'-deoxyadenosine + L-methionine + H(+) [RHEA:33083]
Member: 5,8-dihydroxy-2-naphthoate synthase (EC 4.1.99.29). Genes: mqnD (F5983_30155, A0A5N5EDR2)
  cyclic dehypoxanthinylfutalosinate = 1,4-dihydroxy-6-naphthoate + dihydroxyacetone [RHEA:33087]
Member: chorismate dehydratase (EC 4.2.1.151). Genes: mqnA (F5983_04820, A0A5N5ERK0)
  chorismate = 3-[(1-carboxyvinyl)-oxy]benzoate + H2O [RHEA:40051]
